One subsystem of EMBL GEMs Nocardia vinacea NBRC 16497, a genome-scale metabolic model of Nocardia vinacea NBRC 16497: 32 reactions and 19 genes.
The model file names no subsystems; reactions are grouped by the subsystem or pathway that their identifiers have in BiGG, VMH, KEGG or MetaCyc, so a group may be only a fragment of its pathway.

1. Chloride transport out via proton antiport (2:1) (periplasm)
   H+ [cytosol] + 2 Chloride [periplasm] → 2 Chloride [cytosol] + H+ [periplasm]
   Genes: WP_040699138.1

2. Cuprous Oxidase (Cu+1), EC 1.16.3
   4 Cu+ + 4 H+ + O2 → 4 Cu2+ + 2 H2O  (periplasm)
   Genes: WP_040689331.1 or WP_083898544.1

3. Glycosyl transferase
   Enterochelin + UDPglucose → H+ + UDP + Enterobactin monoglycosylated  (cytosol)
   Genes: WP_040689176.1

4. Glycosyl transferase
   UDPglucose + Enterobactin monoglycosylated → H+ + UDP + Salmochelin-S4  (cytosol)
   Genes: WP_040689176.1

5. FMNH2-dependent monooxygenase, EC 1.14.14.5
   Reduced FMN + Isethionic acid + O2 → FMN + Glycolaldehyde + H+ + H2O + Sulfite  (cytosol)
   Genes: WP_040696681.1

6. FMNH2-dependent monooxygenase (methanesulfonate), EC 1.14.14.5
   Reduced FMN + Methanesulfonate + O2 → Formaldehyde + FMN + H+ + H2O + Sulfite  (cytosol)
   Genes: WP_040696681.1

7. FMNH2-dependent monooxygenase (ethanesulfonate)
   Ethanesulfonate + Reduced FMN + O2 → Acetaldehyde + FMN + H+ + H2O + Sulfite  (cytosol)
   Genes: WP_040696681.1

8. FMNH2-dependent monooxygenase (butanesulfonate), EC 1.14.14.5
   Butanesulfonate + Reduced FMN + O2 → Butanal + FMN + H+ + H2O + Sulfite  (cytosol)
   Genes: WP_040696681.1

9. FMNH2-dependent monooxygenase (sulfoacetate)
   Reduced FMN + O2 + Sulfoacetate → FMN + Glyoxylate + H+ + H2O + Sulfite  (cytosol)
   Genes: WP_040696681.1

10. Iron (II) transport via ABC system (periplasm)
   ATP [cytosol] + H2O [cytosol] + Fe2+ [periplasm] → ADP [cytosol] + Fe2+ [cytosol] + H+ [cytosol] + Phosphate [cytosol]
   Genes: WP_040688019.1

11. Iron (II) transport in via proton symport (periplasm)
   Fe2+ [periplasm] + H+ [periplasm] → Fe2+ [cytosol] + H+ [cytosol]
   Genes: WP_051181516.1

12. Enterochelin transport (secretion periplasm)
   Enterochelin [periplasm] + H+ [periplasm] → H+ [cytosol] + Enterochelin [extracellular space]
   Genes: WP_040686396.1

13. Ferroxidase, EC 1.16.3.1
   4 Fe2+ + 4 H+ + O2 → 4 Fe3+ + 2 H2O  (periplasm)
   Genes: WP_040689331.1 or WP_083898544.1

14. Magnesium (+2) transport in via diffusion
   Magnesium [periplasm] → Magnesium [cytosol]
   Genes: WP_083897984.1

15. Magnesium (Mg+2) ABC transporter (ubtake, periplasm), EC 3.6.3.2
   ATP [cytosol] + H2O [cytosol] + Magnesium [periplasm] → ADP [cytosol] + H+ [cytosol] + Magnesium [cytosol] + Phosphate [cytosol]
   Genes: WP_040690111.1 or WP_040693931.1

16. Manganese (Mn+2) transport out via proton antiport (periplasm)
   Mn2+ [cytosol] + H+ [periplasm] → H+ [cytosol] + Mn2+ [periplasm]
   Genes: WP_040694918.1 or WP_085998493.1

17. Molybdate transport via ABC system (periplasm), EC 3.6.3.29
   ATP [cytosol] + H2O [cytosol] + Molybdate [periplasm] → ADP [cytosol] + H+ [cytosol] + Molybdate [cytosol] + Phosphate [cytosol]

18. Sodium proton antiporter (H:NA is 2) (periplasm)
   Sodium [cytosol] + 2 H+ [periplasm] → 2 H+ [cytosol] + Sodium [periplasm]
   Genes: WP_040686118.1

19. Sodium transport out via proton antiport (cytoplasm to periplasm)
   Sodium [cytosol] + H+ [periplasm] → H+ [cytosol] + Sodium [periplasm]
   Genes: WP_051181712.1 or WP_051182297.1

20. Ammonia reversible transport (periplasm)
   Ammonium [periplasm] ⇌ Ammonium [cytosol]
   Genes: none (spontaneous)

21. O2 transport via diffusion (periplasm)
   O2 [periplasm] ⇌ O2 [cytosol]
   Genes: none (spontaneous)

22. Salmochelin S4 transport secretion periplasm
   H+ [periplasm] + Salmochelin-S4 [periplasm] → H+ [cytosol] + Salmochelin-S4 [extracellular space]

23. Sulfate transport in via proton symport (periplasm to cytoplasm)
   H+ [periplasm] + Sulfate [periplasm] → H+ [cytosol] + Sulfate [cytosol]

24. Zinc (Zn+2) transport out via proton antiport (periplasm)
   Zinc [cytosol] + H+ [periplasm] → H+ [cytosol] + Zinc [periplasm]
   Genes: WP_040694918.1 or WP_085998493.1

25. Cadmium (Cd+2) transport out via proton antiport (periplasm)
   Cadmium [cytosol] + H+ [periplasm] → H+ [cytosol] + Cadmium [periplasm]
   Genes: WP_040694918.1 or WP_085998493.1

26. Cadmium (+2) transport in via permease (no H+)
   Cadmium [periplasm] → Cadmium [cytosol]

27. Cobalt (Co+2) transport out via proton antiport (periplasm)
   Co2+ [cytosol] + H+ [periplasm] → H+ [cytosol] + Co2+ [periplasm]
   Genes: WP_040694918.1 or WP_085998493.1

28. Cobalt transport in via permease (no H+)
   Co2+ [periplasm] → Co2+ [cytosol]
   Genes: WP_083897984.1

29. Potassium transport in via proton symport (periplasm)
   H+ [periplasm] + Potassium [periplasm] → H+ [cytosol] + Potassium [cytosol]
   Genes: WP_040692532.1 or WP_040694748.1

30. Potassium transport out via proton antiport (periplasm)
   Potassium [cytosol] + H+ [periplasm] → H+ [cytosol] + Potassium [periplasm]
   Genes: WP_040692563.1 or WP_051181712.1

31. Nickle (Ni+2) transport out via proton antiport (periplasm)
   Nickel [cytosol] + H+ [periplasm] → H+ [cytosol] + Nickel [periplasm]
   Genes: WP_040694918.1 or WP_085998493.1

32. Nickel (+2) transport in via permease (no H+)
   Nickel [periplasm] → Nickel [cytosol]
   Genes: WP_083897984.1

Subsystem: Inorganic Ion Transport and Metabolism